EMBL GEMs Mycobacterium aurum: Glycolysis / Gluconeogenesis
Organism: Mycobacterium aurum
22 reactions and 31 genes.
The model file names no subsystems; reactions are grouped by the subsystem or pathway that their identifiers have in BiGG, VMH, KEGG or MetaCyc, so a group may be only a fragment of its pathway.

1. Alcohol dehydrogenase (ethanol, NADP), EC 1.1.1.1, 1.1.1.184, 1.1.1.2
   Ethanol + NADP+ <=> Acetaldehyde + H+ + NADPH  (cytosol)
   Genes: WP_087022540.1 or WP_087028576.1

2. Enolase, EC 4.2.1.11
   D-Glycerate 2-phosphate <=> H2O + Phosphoenolpyruvate  (cytosol)
   Genes: WP_087026673.1

3. Pyruvate kinase, EC 2.7.1.40
   ADP + H+ + Phosphoenolpyruvate => ATP + Pyruvate  (cytosol)
   Genes: WP_087024380.1

4. L-lactate dehydrogenase, EC 1.1.1.27
   L-Lactate + NAD+ <=> H+ + NADH + Pyruvate  (cytosol)
   Genes: WP_087019222.1

5. Pyruvate dehydrogenase, EC 2.3.1.12
   CoA + NAD+ + Pyruvate => Acetyl-CoA + CO2 + NADH  (cytosol)
   Genes: WP_087024519.1 and WP_087024681.1 and WP_087030679.1

6. Glycine-cleavage complex, EC 1.8.1.4
   NAD+ + Dihydrolipolprotein => H+ + NADH + Lipoylprotein  (cytosol)
   Genes: WP_087030231.1

7. Hexokinase (D-glucose:ATP), EC 2.7.1.2
   ATP + D-Glucose => ADP + D-Glucose 6-phosphate + H+  (cytosol)
   Genes: WP_087026960.1 or WP_087031399.1 or WP_087032676.1

8. Glucose-6-phosphate isomerase, EC 5.3.1.9
   D-Glucose 6-phosphate <=> D-Fructose 6-phosphate  (cytosol)
   Genes: WP_087026942.1

9. Phosphofructokinase, EC 2.7.1.11
   ATP + D-Fructose 6-phosphate => ADP + D-Fructose 1,6-bisphosphate + H+  (cytosol)
   Genes: WP_087029071.1 or (WP_087019402.1 and WP_087021516.1)

10. Fructose-bisphosphate aldolase, EC 4.1.2.13
   D-Fructose 1,6-bisphosphate <=> Dihydroxyacetone phosphate + Glyceraldehyde 3-phosphate  (cytosol)
   Genes: WP_087030350.1

11. Triose-phosphate isomerase, EC 5.3.1.1
   Dihydroxyacetone phosphate <=> Glyceraldehyde 3-phosphate  (cytosol)
   Genes: WP_087022947.1

12. Glyceraldehyde-3-phosphate dehydrogenase, EC 1.2.1.59
   Glyceraldehyde 3-phosphate + NAD+ + Phosphate <=> 3-Phospho-D-glyceroyl phosphate + H+ + NADH  (cytosol)
   Genes: WP_019513457.1

13. Phosphoglycerate kinase, EC 2.7.2.3
   3-Phospho-D-glycerate + ATP <=> 3-Phospho-D-glyceroyl phosphate + ADP  (cytosol)
   Genes: WP_087022945.1

14. Fructose-bisphosphatase, EC 3.1.3.11
   D-Fructose 1,6-bisphosphate + H2O => D-Fructose 6-phosphate + Phosphate  (cytosol)
   Genes: WP_087020863.1 or WP_087026356.1

15. PEPCK re, EC 4.1.1.32
   GTP + Oxaloacetate => CO2 + GDP + Phosphoenolpyruvate  (cytosol)
   Genes: WP_087029412.1

16. Phosphoglycerate mutase, EC 5.4.2.12
   D-Glycerate 2-phosphate <=> 3-Phospho-D-glycerate  (cytosol)
   Genes: WP_087024594.1 or WP_087029109.1 or WP_087030752.1

17. 1,4-alpha-glucan branching enzyme (glycogen -> bglycogen), EC 2.4.1.18
   Glycogen => Branching glycogen  (cytosol)
   Genes: WP_087025574.1

18. Glycogen phosphorylase, EC 2.4.1.1
   Branching glycogen + Phosphate => D-Glucose 1-phosphate  (cytosol)
   Genes: WP_087022634.1

19. Glucose-1-phosphate adenylyltransferase, EC 2.7.7.27
   ATP + D-Glucose 1-phosphate + H+ => ADPglucose + Diphosphate  (cytosol)
   Genes: WP_087025983.1

20. Glycogen synthase (ADPGlc), EC 2.4.1.21
   ADPglucose => ADP + Glycogen + H+  (cytosol)

21. Glycogen phosphorylase
   Glycogen + Phosphate => D-Glucose 1-phosphate  (cytosol)
   Genes: WP_087022634.1 or WP_087025569.1 or WP_087025574.1

22. Glycogen debranching enzyme (bglycogen -> glycogen), EC 2.4.1.18
   Branching glycogen => Glycogen  (cytosol)
   Genes: WP_087029639.1

Genes: WP_087022540.1, WP_087028576.1, WP_087026673.1, WP_087030350.1, WP_087020863.1, WP_087026356.1, WP_019513457.1, WP_087030231.1, WP_087025574.1, WP_087022634.1, WP_087025569.1, WP_087029639.1, WP_087025983.1, WP_087026960.1, WP_087031399.1, WP_087032676.1, WP_087019222.1, WP_087024519.1, WP_087024681.1, WP_087030679.1, WP_087029412.1, WP_087029071.1, WP_087019402.1, WP_087021516.1, WP_087026942.1, WP_087022945.1, WP_087024594.1, WP_087029109.1, WP_087030752.1, WP_087024380.1, WP_087022947.1